A KEGG organism pathway
Organism: Fervidobacterium nodosum (Prokaryotes > Bacteria > Thermotogota > Fervidobacterium)
The steps and any description are KEGG's general ones. This genome's genes are matched to them by orthology.

Reaction sequence 1:
1. UMP <=> UDP. ATP + UMP <=> ADP + UDP (R00158, EC 2.7.4.22). Catalysed by uridylate kinase: Fnod_0828.
2. UDP <=> UTP. ATP + UDP <=> ADP + UTP (R00156, EC 2.7.4.6). Catalysed by nucleoside-diphosphate kinase: Fnod_0038.
3. UTP => CTP. ATP + UTP + Ammonia <=> ADP + Orthophosphate + CTP (R00571, EC 6.3.4.2). Catalysed by CTP synthase: Fnod_0197. Alternatively: ATP + UTP + L-Glutamine + H2O <=> ADP + Orthophosphate + CTP + L-Glutamate (R00573, EC 6.3.4.2). Catalysed by CTP synthase: Fnod_0197.
4. CTP <=> CDP. ATP + CDP <=> ADP + CTP (R00570, EC 2.7.4.6). Catalysed by nucleoside-diphosphate kinase: Fnod_0038.

Reaction sequence 2 (genes listed for only part of it):
1. L-Glutamine => Carbamoyl phosphate. Reaction R00575. No gene is listed for this step.
2. Carbamoyl phosphate => N-Carbamoyl-L-aspartate. Carbamoyl phosphate + L-Aspartate <=> Orthophosphate + N-Carbamoyl-L-aspartate (R01397, EC 2.1.3.2). Catalysed by aspartate carbamoyltransferase: Fnod_0223.
3. N-Carbamoyl-L-aspartate <=> (S)-Dihydroorotate. (S)-Dihydroorotate + H2O <=> N-Carbamoyl-L-aspartate (R01993, EC 3.5.2.3). Catalysed by dihydroorotase: Fnod_0463.
4. (S)-Dihydroorotate <=> Orotate. (S)-Dihydroorotate + NAD+ <=> Orotate + H+ + NADH (R01869, EC 1.3.1.14). Catalysed by dihydroorotate dehydrogenase electron transfer subunit: Fnod_0462; dihydroorotate dehydrogenase (NAD+) catalytic subunit: Fnod_0461.
5. Orotate + 5-Phospho-alpha-D-ribose 1-diphosphate <=> Orotidine 5'-phosphate. Orotidine 5'-phosphate + Diphosphate <=> Orotate + 5-Phospho-alpha-D-ribose 1-diphosphate (R01870, EC 2.4.2.10). Catalysed by orotate phosphoribosyltransferase: Fnod_0459.
6. Orotidine 5'-phosphate => UMP. Orotidine 5'-phosphate <=> UMP + CO2 (R00965, EC 4.1.1.23). Catalysed by orotidine-5'-phosphate decarboxylase: Fnod_0460.

Reaction sequence 3 (genes listed for only part of it):
1. UDP => dUDP. dUDP + Thioredoxin disulfide + H2O <=> Thioredoxin + UDP (R02018, EC 1.17.4.1). Catalysed by ribonucleoside-diphosphate reductase alpha chain: Fnod_0421.
2. dUDP <=> dUTP. ATP + dUDP <=> ADP + dUTP (R02331, EC 2.7.4.6). Catalysed by nucleoside-diphosphate kinase: Fnod_0038.
3. dUTP => dUMP. Reaction R02100. No gene is listed for this step.
4. dUMP => dTMP. 5,10-Methylenetetrahydrofolate + dUMP + NADPH + H+ <=> Tetrahydrofolate + dTMP + NADP+ (R06613, EC 2.1.1.148). Catalysed by thymidylate synthase (FAD): Fnod_1336.
5. dTMP => dTDP. ATP + dTMP <=> ADP + dTDP (R02094, EC 2.7.4.9). Catalysed by dTMP kinase: Fnod_0696.
6. dTDP <=> dTTP. ATP + dTDP <=> ADP + dTTP (R02093, EC 2.7.4.6). Catalysed by nucleoside-diphosphate kinase: Fnod_0038.

Reaction sequence 4:
1. ADP => dADP. dADP + Thioredoxin disulfide + H2O <=> Thioredoxin + ADP (R02017, EC 1.17.4.1). Catalysed by ribonucleoside-diphosphate reductase alpha chain: Fnod_0421.
2. dADP => dATP. ATP + dADP <=> ADP + dATP (R01137, EC 2.7.4.6). Catalysed by nucleoside-diphosphate kinase: Fnod_0038.
3. New starting compound: GDP => dGDP. dGDP + Thioredoxin disulfide + H2O <=> GDP + Thioredoxin (R02019, EC 1.17.4.1). Catalysed by ribonucleoside-diphosphate reductase alpha chain: Fnod_0421.
4. dGDP => dGTP. ATP + dGDP <=> ADP + dGTP (R01857, EC 2.7.4.6). Catalysed by nucleoside-diphosphate kinase: Fnod_0038.
5. New starting compound: CDP => dCDP. dCDP + Thioredoxin disulfide + H2O <=> Thioredoxin + CDP (R02024, EC 1.17.4.1). Catalysed by ribonucleoside-diphosphate reductase alpha chain: Fnod_0421.
6. dCDP <=> dCTP. ATP + dCDP <=> ADP + dCTP (R02326, EC 2.7.4.6). Catalysed by nucleoside-diphosphate kinase: Fnod_0038.
7. New starting compound: UDP => dUDP. Reaction R02018 (Fnod_0421), as in step 1 of reaction sequence 3.
8. dUDP <=> dUTP. Reaction R02331 (Fnod_0038), as in step 2 of reaction sequence 3.

Further reactions:
  Uracil => UMP. UMP + Diphosphate <=> Uracil + 5-Phospho-alpha-D-ribose 1-diphosphate (R00966, EC 2.4.2.9). Catalysed by uracil phosphoribosyltransferase: Fnod_0280; pyrimidine operon attenuation protein / uracil phosphoribosyltransferase: Fnod_0899.
  UMP => Uridine. UMP + H2O <=> Uridine + Orthophosphate (R00963, EC 3.1.3.5). Catalysed by 5'/3'-nucleotidase: Fnod_0953; 5'-nucleotidase / UDP-sugar diphosphatase: Fnod_0639.
  Uridine => UMP. ATP + Uridine <=> ADP + UMP (R00964, EC 2.7.1.48). Catalysed by uridine kinase: Fnod_0134, Fnod_0453.
  Uracil <=> Pseudouridine 5'-phosphate. Uracil + D-Ribose 5-phosphate <=> Pseudouridine 5'-phosphate + H2O (R01055, EC 4.2.1.70). Catalysed by pseudouridylate synthase: Fnod_1187.
  Uridine => UMP. UTP + Uridine <=> UDP + UMP (R00967). Catalysed by uridine kinase: Fnod_0134, Fnod_0453.
  Uridine => UMP. GTP + Uridine <=> GDP + UMP (R00968, EC 2.7.1.48). Catalysed by uridine kinase: Fnod_0134, Fnod_0453.
  Uridine => UMP. ITP + Uridine <=> IDP + UMP (R00970). Catalysed by uridine kinase: Fnod_0134, Fnod_0453.
  Uridine <=> Uracil. Uridine + Orthophosphate <=> Uracil + alpha-D-Ribose 1-phosphate (R01876, EC 2.4.2.2). Catalysed by pyrimidine-nucleoside phosphorylase: Fnod_1488.
  Uridine => UMP. dGTP + Uridine <=> dGDP + UMP (R01880). Catalysed by uridine kinase: Fnod_0134, Fnod_0453.
  Uridine => UMP. dTTP + Uridine <=> dTDP + UMP (R02097). Catalysed by uridine kinase: Fnod_0134, Fnod_0453.
  Uridine => UMP. dCTP + Uridine <=> dCDP + UMP (R02327). Catalysed by uridine kinase: Fnod_0134, Fnod_0453.
  Uridine => UMP. dUTP + Uridine <=> dUDP + UMP (R02332). Catalysed by uridine kinase: Fnod_0134, Fnod_0453.
  dUMP => dUDP. ATP + dUMP <=> ADP + dUDP (R02098, EC 2.7.4.9). Catalysed by dTMP kinase: Fnod_0696.
  dUMP => Deoxyuridine. dUMP + H2O <=> Deoxyuridine + Orthophosphate (R02102, EC 3.1.3.5). Catalysed by 5'/3'-nucleotidase: Fnod_0953; 5'-nucleotidase / UDP-sugar diphosphatase: Fnod_0639.
  Deoxyuridine => dUMP. ATP + Deoxyuridine <=> ADP + dUMP (R02099, EC 2.7.1.21). Catalysed by thymidine kinase: Fnod_0798.
  Deoxyuridine <=> Uracil. Deoxyuridine + Orthophosphate <=> Uracil + 2-Deoxy-D-ribose 1-phosphate (R02484, EC 2.4.2.2). Catalysed by pyrimidine-nucleoside phosphorylase: Fnod_1488.
  dTMP => Thymidine. dTMP + H2O <=> Thymidine + Orthophosphate (R01569, EC 3.1.3.5). Catalysed by 5'/3'-nucleotidase: Fnod_0953; 5'-nucleotidase / UDP-sugar diphosphatase: Fnod_0639.
  Thymidine => dTMP. ATP + Thymidine <=> ADP + dTMP (R01567, EC 2.7.1.21). Catalysed by thymidine kinase: Fnod_0798.
  Thymidine <=> Thymine + 2-Deoxy-D-ribose 1-phosphate. Thymidine + Orthophosphate <=> Thymine + 2-Deoxy-D-ribose 1-phosphate (R01570, EC 2.4.2.2). Catalysed by pyrimidine-nucleoside phosphorylase: Fnod_1488.
  dTTP => dTMP. dTTP + H2O <=> dTMP + Diphosphate (R11323, EC 3.6.1.9, 3.6.1.-). Catalysed by nucleoside triphosphate diphosphatase: Fnod_1015; nucleoside triphosphate pyrophosphatase: Fnod_0177.
  UTP => UMP. UTP + H2O <=> UMP + Diphosphate (R00662, EC 3.6.1.9, 3.6.1.-). Catalysed by nucleoside triphosphate diphosphatase: Fnod_1015; nucleoside triphosphate pyrophosphatase: Fnod_0177.
  UTP => dUTP. UTP + Formate <=> dUTP + CO2 + H2O (R11635, EC 1.1.98.6). Catalysed by ribonucleoside-triphosphate reductase (formate): Fnod_1249.
  CTP => CMP. CTP + H2O <=> CMP + Diphosphate (R00515, EC 3.6.1.9, 3.6.1.-). Catalysed by nucleoside triphosphate diphosphatase: Fnod_1015; nucleoside triphosphate pyrophosphatase: Fnod_0177.
  Cytosine <=> Cytidine. Cytidine + Orthophosphate <=> Cytosine + alpha-D-Ribose 1-phosphate (R02296, EC 2.4.2.2). Catalysed by pyrimidine-nucleoside phosphorylase: Fnod_1488.
  Cytidine => CMP. ATP + Cytidine <=> ADP + CMP (R00513, EC 2.7.1.48). Catalysed by uridine kinase: Fnod_0134, Fnod_0453.
  CMP => Cytidine. CMP + H2O <=> Cytidine + Orthophosphate (R00511, EC 3.1.3.5). Catalysed by 5'/3'-nucleotidase: Fnod_0953; 5'-nucleotidase / UDP-sugar diphosphatase: Fnod_0639.
  Cytidine => CMP. UTP + Cytidine <=> UDP + CMP (R00516). Catalysed by uridine kinase: Fnod_0134, Fnod_0453.
  CMP <=> CDP. ATP + CMP <=> ADP + CDP (R00512, EC 2.7.4.25). Catalysed by CMP/dCMP kinase: Fnod_1232.
  dCMP => dUMP. dCMP + H2O <=> dUMP + Ammonia (R01663, EC 3.5.4.12). Catalysed by dCMP deaminase: Fnod_0042.
  dCMP => Deoxycytidine. dCMP + H2O <=> Deoxycytidine + Orthophosphate (R01664, EC 3.1.3.5). Catalysed by 5'/3'-nucleotidase: Fnod_0953; 5'-nucleotidase / UDP-sugar diphosphatase: Fnod_0639.
  dCMP <=> dCDP. ATP + dCMP <=> ADP + dCDP (R01665, EC 2.7.4.25). Catalysed by CMP/dCMP kinase: Fnod_1232.
  2'-Deoxy-5-hydroxymethylcytidine-5'-diphosphate => 2'-Deoxy-5-hydroxymethylcytidine-5'-triphosphate. 2'-Deoxy-5-hydroxymethylcytidine-5'-diphosphate + ATP <=> 2'-Deoxy-5-hydroxymethylcytidine-5'-triphosphate + ADP (R00139, EC 2.7.4.6). Catalysed by nucleoside-diphosphate kinase: Fnod_0038.
  Deoxycytidine => Deoxyuridine. Deoxycytidine + H2O <=> Deoxyuridine + Ammonia (R02485, EC 3.5.4.5). Catalysed by cytidine deaminase: Fnod_1001.
  Cytidine => CMP. GTP + Cytidine <=> GDP + CMP (R00517, EC 2.7.1.48). Catalysed by uridine kinase: Fnod_0134, Fnod_0453.
  Cytidine => CMP. dATP + Cytidine <=> dADP + CMP (R01548). Catalysed by uridine kinase: Fnod_0134, Fnod_0453.
  Cytidine => Uridine. Cytidine + H2O <=> Uridine + Ammonia (R01878, EC 3.5.4.5). Catalysed by cytidine deaminase: Fnod_1001.
  Cytidine => CMP. dGTP + Cytidine <=> dGDP + CMP (R02091). Catalysed by uridine kinase: Fnod_0134, Fnod_0453.
  Cytidine => CMP. dCTP + Cytidine <=> dCDP + CMP (R02371). Catalysed by uridine kinase: Fnod_0134, Fnod_0453.
  Cytidine => CMP. dUTP + Cytidine <=> dUDP + CMP (R02372). Catalysed by uridine kinase: Fnod_0134, Fnod_0453.
  CTP => dCTP. CTP + Formate <=> dCTP + CO2 + H2O (R11636, EC 1.1.98.6). Catalysed by ribonucleoside-triphosphate reductase (formate): Fnod_1249.
  2',3'-Cyclic UMP => 3'-UMP. 2',3'-Cyclic UMP + H2O <=> 3'-UMP (R03538, EC 3.1.4.16). Catalysed by 2',3'-cyclic-nucleotide 2'-phosphodiesterase / 3'-nucleotidase: Fnod_0797.
  3'-UMP => Uridine. 3'-UMP + H2O <=> Uridine + Orthophosphate (R01877, EC 3.1.3.6). Catalysed by 2',3'-cyclic-nucleotide 2'-phosphodiesterase / 3'-nucleotidase: Fnod_0797; 5'/3'-nucleotidase: Fnod_0953.
  2',3'-Cyclic CMP => 3'-CMP. 2',3'-Cyclic CMP + H2O <=> 3'-CMP (R03929, EC 3.1.4.16). Catalysed by 2',3'-cyclic-nucleotide 2'-phosphodiesterase / 3'-nucleotidase: Fnod_0797.
  3'-CMP => Cytidine. 3'-CMP + H2O <=> Cytidine + Orthophosphate (R02370, EC 3.1.3.6). Catalysed by 2',3'-cyclic-nucleotide 2'-phosphodiesterase / 3'-nucleotidase: Fnod_0797; 5'/3'-nucleotidase: Fnod_0953.

This pathway is Pyrimidine metabolism - Fervidobacterium nodosum.
KEGG pathway fno00240
Class: Metabolism > Nucleotide metabolism

Modules complete in this genome:
  Pyrimidine ribonucleotide biosynthesis, UMP => UDP/UTP,CDP/CTP (M00052)
